MapMan bin: Polyamine metabolism > polyamine conjugation > polyamine N-acetyltransferase (NATA)
Species: Salvia bowleyana
Database: MapMan bin assignment (PLAZA 5.0)
Identifier: 8.4.3
Parent bin: Polyamine metabolism > polyamine conjugation

Genes assigned to this bin (3):
- SalBow4G0587
- SalBow6G2357
- SalBow4G2042
